Pathway: Lipoic acid metabolism - Pseudomonas wayambapalatensis
KEGG pathway pwy00785
Organism: Pseudomonas wayambapalatensis (Prokaryotes > Bacteria > other Gammaproteobacteria > Pseudomonas)
Projected from a reference pathway through KEGG orthologs, so not all of it need apply to this organism.
Class: Metabolism > Metabolism of cofactors and vitamins

Lipoic acid biosynthesis, plants and bacteria, octanoyl-ACP => dihydrolipoyl-E2/H (module M00881, complete in this genome)
1. Octanoyl-[acp] => [Lipoyl-carrier protein E2]-N6-octanoyl-L-lysine. Octanoyl-[acp] + Lipoyl-carrier protein E2 <=> [Lipoyl-carrier protein E2]-N6-octanoyl-L-lysine + Acyl-carrier protein (R12427, EC 2.3.1.181). Catalysed by lipoyl(octanoyl) transferase: lipB (HU734_022965).
2. [Lipoyl-carrier protein E2]-N6-octanoyl-L-lysine => Enzyme N6-(dihydrolipoyl)lysine. [Lipoyl-carrier protein E2]-N6-octanoyl-L-lysine + [Fe-S] cluster scaffold protein carrying a [4Fe-4S]2+ cluster + 2 S-Adenosyl-L-methionine + 2 Reduced [2Fe-2S] ferredoxin + 8 H+ <=> Enzyme N6-(dihydrolipoyl)lysine + [Fe-S] cluster scaffold protein + 2 Hydrogen sulfide + 4 Fe2+ + 2 L-Methionine + 2 5'-Deoxyadenosine + 2 Oxidized [2Fe-2S] ferredoxin (R12423, EC 2.8.1.8). Catalysed by lipoyl synthase: lipA (HU734_022960).
3. From the substrate of step 1: Octanoyl-[acp] => [Glycine cleavage system H]-N6-octanoyl-L-lysine. Octanoyl-[acp] + Glycine cleavage system H <=> [Glycine cleavage system H]-N6-octanoyl-L-lysine + Acyl-carrier protein (R12428, EC 2.3.1.181). Catalysed by lipoyl(octanoyl) transferase: lipB.
4. [Glycine cleavage system H]-N6-octanoyl-L-lysine => Dihydrolipoylprotein. [Glycine cleavage system H]-N6-octanoyl-L-lysine + [Fe-S] cluster scaffold protein carrying a [4Fe-4S]2+ cluster + 2 S-Adenosyl-L-methionine + 2 Reduced [2Fe-2S] ferredoxin + 8 H+ <=> Dihydrolipoylprotein + [Fe-S] cluster scaffold protein + 2 Hydrogen sulfide + 4 Fe2+ + 2 L-Methionine + 2 5'-Deoxyadenosine + 2 Oxidized [2Fe-2S] ferredoxin (R12424, EC 2.8.1.8). Catalysed by lipoyl synthase: lipA.

Glycine cleavage system (module M00621, complete in this genome)
1. Glycine + Lipoylprotein <=> [Protein]-S8-aminomethyldihydrolipoyllysine + CO2 (R03425, EC 1.4.4.2). Catalysed by glycine cleavage system P protein (glycine dehydrogenase): gcvP (HU734_001620), gcvP (HU734_020810).
2. [Protein]-S8-aminomethyldihydrolipoyllysine + Tetrahydrofolate <=> Dihydrolipoylprotein + 5,10-Methylenetetrahydrofolate + Ammonia (R04125, EC 2.1.2.10). Catalysed by glycine cleavage system T protein (aminomethyltransferase): gcvT (HU734_000040), gcvT (HU734_020820).
3. Dihydrolipoylprotein <=> Lipoylprotein. Dihydrolipoylprotein + NAD+ <=> Lipoylprotein + NADH + H+ (R03815, EC 1.8.1.4). Catalysed by dihydrolipoyl dehydrogenase: lpdA (HU734_001025), lpdA (HU734_008335), lpdA (HU734_009345).
4. From the substrate of step 2: Glycine + Tetrahydrofolate => Ammonia + 5,10-Methylenetetrahydrofolate. Glycine + Tetrahydrofolate + NAD+ <=> 5,10-Methylenetetrahydrofolate + Ammonia + CO2 + NADH + H+ (R01221, EC 1.4.1.27). Catalysed by glycine cleavage system P protein (glycine dehydrogenase): gcvP; dihydrolipoyl dehydrogenase: lpdA; glycine cleavage system T protein (aminomethyltransferase): gcvT; glycine cleavage system H protein: gcvH (HU734_000035), gcvH (HU734_020805).

Further reactions
* Enzyme N6-(dihydrolipoyl)lysine <=> Enzyme N6-(lipoyl)lysine. Enzyme N6-(dihydrolipoyl)lysine + NAD+ <=> Enzyme N6-(lipoyl)lysine + NADH + H+ (R07618, EC 1.8.1.4). Catalysed by dihydrolipoyl dehydrogenase: lpdA.
* Links Enzyme N6-(dihydrolipoyl)lysine + 2-Methylpropanoyl-CoA and [Dihydrolipoyllysine-residue (2-methylpropanoyl)transferase] S-(2-methylpropanoyl)dihydrolipoyllysine. 2-Methylpropanoyl-CoA + Enzyme N6-(dihydrolipoyl)lysine <=> CoA + [Dihydrolipoyllysine-residue (2-methylpropanoyl)transferase] S-(2-methylpropanoyl)dihydrolipoyllysine (R02662, EC 2.3.1.168). Catalysed by 2-oxoisovalerate dehydrogenase E2 component (dihydrolipoyl transacylase): HU734_008340.
* Links Enzyme N6-(dihydrolipoyl)lysine + (S)-2-Methylbutanoyl-CoA and [Dihydrolipoyllysine-residue (2-methylpropanoyl)transferase] S-(2-methylbutanoyl)dihydrolipoyllysine. (S)-2-Methylbutanoyl-CoA + Enzyme N6-(dihydrolipoyl)lysine <=> CoA + [Dihydrolipoyllysine-residue (2-methylpropanoyl)transferase] S-(2-methylbutanoyl)dihydrolipoyllysine (R03174, EC 2.3.1.168). Catalysed by 2-oxoisovalerate dehydrogenase E2 component (dihydrolipoyl transacylase): HU734_008340.
* Links Enzyme N6-(dihydrolipoyl)lysine + 3-Methylbutanoyl-CoA and [Dihydrolipoyllysine-residue (2-methylpropanoyl)transferase] S-(3-methylbutanoyl)dihydrolipoyllysine. 3-Methylbutanoyl-CoA + Enzyme N6-(dihydrolipoyl)lysine <=> CoA + [Dihydrolipoyllysine-residue (2-methylpropanoyl)transferase] S-(3-methylbutanoyl)dihydrolipoyllysine (R04097, EC 2.3.1.168). Catalysed by 2-oxoisovalerate dehydrogenase E2 component (dihydrolipoyl transacylase): HU734_008340.
* 2-Oxoglutarate + Thiamin diphosphate => 3-Carboxy-1-hydroxypropyl-ThPP. 2-Oxoglutarate + Thiamin diphosphate <=> 3-Carboxy-1-hydroxypropyl-ThPP + CO2 (R00621, EC 1.2.4.2). Catalysed by 2-oxoglutarate dehydrogenase E1 component: HU734_009335.
* 3-Carboxy-1-hydroxypropyl-ThPP + Enzyme N6-(lipoyl)lysine <=> [Dihydrolipoyllysine-residue succinyltransferase] S-succinyldihydrolipoyllysine + Thiamin diphosphate (R03316, EC 1.2.4.2). Catalysed by 2-oxoglutarate dehydrogenase E1 component: HU734_009335.
* Links Thiamin diphosphate + 3-Methyl-2-oxobutanoic acid and 2-Methyl-1-hydroxypropyl-ThPP. 3-Methyl-2-oxobutanoic acid + Thiamin diphosphate <=> 2-Methyl-1-hydroxypropyl-ThPP + CO2 (R07599, EC 1.2.4.4). Catalysed by 2-oxoisovalerate dehydrogenase E1 component subunit alpha: HU734_008350; 2-oxoisovalerate dehydrogenase E1 component subunit beta: HU734_008345.
* Links 2-Methyl-1-hydroxypropyl-ThPP + Enzyme N6-(lipoyl)lysine and Thiamin diphosphate + [Dihydrolipoyllysine-residue (2-methylpropanoyl)transferase] S-(2-methylpropanoyl)dihydrolipoyllysine. 2-Methyl-1-hydroxypropyl-ThPP + Enzyme N6-(lipoyl)lysine <=> [Dihydrolipoyllysine-residue (2-methylpropanoyl)transferase] S-(2-methylpropanoyl)dihydrolipoyllysine + Thiamin diphosphate (R07600, EC 1.2.4.4). Catalysed by 2-oxoisovalerate dehydrogenase E1 component subunit alpha: HU734_008350; 2-oxoisovalerate dehydrogenase E1 component subunit beta: HU734_008345.
* Links Thiamin diphosphate + 4-Methyl-2-oxopentanoate and 3-Methyl-1-hydroxybutyl-ThPP. 4-Methyl-2-oxopentanoate + Thiamin diphosphate <=> 3-Methyl-1-hydroxybutyl-ThPP + CO2 (R07601, EC 1.2.4.4). Catalysed by 2-oxoisovalerate dehydrogenase E1 component subunit alpha: HU734_008350; 2-oxoisovalerate dehydrogenase E1 component subunit beta: HU734_008345.
* Links 3-Methyl-1-hydroxybutyl-ThPP + Enzyme N6-(lipoyl)lysine and Thiamin diphosphate + [Dihydrolipoyllysine-residue (2-methylpropanoyl)transferase] S-(3-methylbutanoyl)dihydrolipoyllysine. 3-Methyl-1-hydroxybutyl-ThPP + Enzyme N6-(lipoyl)lysine <=> [Dihydrolipoyllysine-residue (2-methylpropanoyl)transferase] S-(3-methylbutanoyl)dihydrolipoyllysine + Thiamin diphosphate (R07602, EC 1.2.4.4). Catalysed by 2-oxoisovalerate dehydrogenase E1 component subunit alpha: HU734_008350; 2-oxoisovalerate dehydrogenase E1 component subunit beta: HU734_008345.
* Links Thiamin diphosphate + (S)-3-Methyl-2-oxopentanoic acid and 2-Methyl-1-hydroxybutyl-ThPP. (S)-3-Methyl-2-oxopentanoic acid + Thiamin diphosphate <=> 2-Methyl-1-hydroxybutyl-ThPP + CO2 (R07603, EC 1.2.4.4). Catalysed by 2-oxoisovalerate dehydrogenase E1 component subunit alpha: HU734_008350; 2-oxoisovalerate dehydrogenase E1 component subunit beta: HU734_008345.
* Links 2-Methyl-1-hydroxybutyl-ThPP + Enzyme N6-(lipoyl)lysine and Thiamin diphosphate + [Dihydrolipoyllysine-residue (2-methylpropanoyl)transferase] S-(2-methylbutanoyl)dihydrolipoyllysine. 2-Methyl-1-hydroxybutyl-ThPP + Enzyme N6-(lipoyl)lysine <=> [Dihydrolipoyllysine-residue (2-methylpropanoyl)transferase] S-(2-methylbutanoyl)dihydrolipoyllysine + Thiamin diphosphate (R07604, EC 1.2.4.4). Catalysed by 2-oxoisovalerate dehydrogenase E1 component subunit alpha: HU734_008350; 2-oxoisovalerate dehydrogenase E1 component subunit beta: HU734_008345.
* [Dihydrolipoyllysine-residue succinyltransferase] S-glutaryldihydrolipoyllysine => Enzyme N6-(dihydrolipoyl)lysine + Glutaryl-CoA. Glutaryl-CoA + Enzyme N6-(dihydrolipoyl)lysine <=> CoA + [Dihydrolipoyllysine-residue succinyltransferase] S-glutaryldihydrolipoyllysine (R02571, EC 2.3.1.61). Catalysed by 2-oxoglutarate dehydrogenase E2 component (dihydrolipoamide succinyltransferase): odhB (HU734_009340).
* [Dihydrolipoyllysine-residue succinyltransferase] S-succinyldihydrolipoyllysine => Succinyl-CoA + Enzyme N6-(dihydrolipoyl)lysine. Succinyl-CoA + Enzyme N6-(dihydrolipoyl)lysine <=> CoA + [Dihydrolipoyllysine-residue succinyltransferase] S-succinyldihydrolipoyllysine (R02570, EC 2.3.1.61). Catalysed by 2-oxoglutarate dehydrogenase E2 component (dihydrolipoamide succinyltransferase): odhB.

Modules complete in this genome
* Glycine cleavage system (M00621)
* Lipoic acid biosynthesis, plants and bacteria, octanoyl-ACP => dihydrolipoyl-E2/H (M00881)
